Pathway: Terpenoid backbone biosynthesis - Bacillus infantis
KEGG pathway bif00900
Organism: Bacillus infantis (Prokaryotes > Bacteria > Bacilli > Bacillus)
Derived from the reference map by orthology, which does not show that the pathway is active here.
Class: Metabolism > Metabolism of terpenoids and polyketides

Terpenoids, also known as isoprenoids, are a large class of natural products consisting of isoprene (C5) units. There are two biosynthetic pathways, the mevalonate pathway and the non-mevalonate pathway or the MEP/DOXP pathway, for the terpenoid building blocks: isopentenyl diphosphate (IPP) and dimethylallyl diphosphate (DMAPP). The action of prenyltransferases then generates higher-order building blocks: geranyl diphosphate (GPP), farsenyl diphosphate (FPP), and geranylgeranyl diphosphate (GGPP), which are the precursors of monoterpenoids (C10), sesquiterpenoids (C15), and diterpenoids (C20), respectively. Condensation of these building blocks gives rise to the precursors of sterols (C30) and carotenoids (C40). The MEP/DOXP pathway is absent in higher animals and fungi, but in green plants the MEP/DOXP and mevalonate pathways co-exist in separate cellular compartments. The MEP/DOXP pathway, operating in the plastids, is responsible for the formation of essential oil monoterpenes and linalyl acetate, some sesquiterpenes, diterpenes, and carotenoids and phytol. The mevalonate pathway, operating in the cytosol, gives rise to triterpenes, sterols, and most sesquiterpenes.

C5 isoprenoid biosynthesis, non-mevalonate pathway (module M00096, complete in this genome)
1. D-Glyceraldehyde 3-phosphate + Pyruvate <=> 1-Deoxy-D-xylulose 5-phosphate. Pyruvate + D-Glyceraldehyde 3-phosphate <=> 1-Deoxy-D-xylulose 5-phosphate + CO2 (R05636, EC 2.2.1.7). Catalysed by 1-deoxy-D-xylulose-5-phosphate synthase: N288_17805.
2. 1-Deoxy-D-xylulose 5-phosphate => 2-C-Methyl-D-erythritol 4-phosphate. 2-C-Methyl-D-erythritol 4-phosphate + NADP+ <=> 1-Deoxy-D-xylulose 5-phosphate + NADPH + H+ (R05688, EC 1.1.1.267). Catalysed by 1-deoxy-D-xylulose-5-phosphate reductoisomerase: N288_09890.
3. 2-C-Methyl-D-erythritol 4-phosphate => 4-(Cytidine 5'-diphospho)-2-C-methyl-D-erythritol. 2-C-Methyl-D-erythritol 4-phosphate + CTP <=> 4-(Cytidine 5'-diphospho)-2-C-methyl-D-erythritol + Diphosphate (R05633, EC 2.7.7.60). Catalysed by 2-C-methyl-D-erythritol 4-phosphate cytidylyltransferase: N288_00620.
4. 4-(Cytidine 5'-diphospho)-2-C-methyl-D-erythritol => 2-Phospho-4-(cytidine 5'-diphospho)-2-C-methyl-D-erythritol. 4-(Cytidine 5'-diphospho)-2-C-methyl-D-erythritol + ATP <=> 2-Phospho-4-(cytidine 5'-diphospho)-2-C-methyl-D-erythritol + ADP (R05634, EC 2.7.1.148). Catalysed by 4-diphosphocytidyl-2-C-methyl-D-erythritol kinase: ipk (N288_00305).
5. 2-Phospho-4-(cytidine 5'-diphospho)-2-C-methyl-D-erythritol => 2-C-Methyl-D-erythritol 2,4-cyclodiphosphate. 2-Phospho-4-(cytidine 5'-diphospho)-2-C-methyl-D-erythritol <=> 2-C-Methyl-D-erythritol 2,4-cyclodiphosphate + CMP (R05637, EC 4.6.1.12). Catalysed by 2-C-methyl-D-erythritol 2,4-cyclodiphosphate synthase: ispF (N288_00625).
6. 2-C-Methyl-D-erythritol 2,4-cyclodiphosphate => 1-Hydroxy-2-methyl-2-butenyl 4-diphosphate. 2-C-Methyl-D-erythritol 2,4-cyclodiphosphate + 2 Reduced ferredoxin <=> 1-Hydroxy-2-methyl-2-butenyl 4-diphosphate + H2O + 2 Oxidized ferredoxin (R08689, EC 1.17.7.1). Catalysed by (E)-4-hydroxy-3-methylbut-2-enyl-diphosphate synthase: N288_18260. Alternatively: 1-Hydroxy-2-methyl-2-butenyl 4-diphosphate + H2O + Oxidized flavodoxin <=> 2-C-Methyl-D-erythritol 2,4-cyclodiphosphate + Reduced flavodoxin (R10859, EC 1.17.7.3). Catalysed by (E)-4-hydroxy-3-methylbut-2-enyl-diphosphate synthase: N288_18260.
7. 1-Hydroxy-2-methyl-2-butenyl 4-diphosphate => Isopentenyl diphosphate. 1-Hydroxy-2-methyl-2-butenyl 4-diphosphate + 2 Reduced ferredoxin + 2 H+ <=> Isopentenyl diphosphate + 2 Oxidized ferredoxin + H2O (R05884, EC 1.17.7.4). Catalysed by 4-hydroxy-3-methylbut-2-en-1-yl diphosphate reductase: N288_18315.
8. Isopentenyl diphosphate <=> Dimethylallyl diphosphate (R01123, EC 5.3.3.2). Catalysed by isopentenyl-diphosphate Delta-isomerase: N288_17120.

C10-C20 isoprenoid biosynthesis, bacteria (module M00364, complete in this genome)
1. Dimethylallyl diphosphate + Isopentenyl diphosphate => Geranyl diphosphate. Dimethylallyl diphosphate + Isopentenyl diphosphate <=> Diphosphate + Geranyl diphosphate (R01658, EC 2.5.1.1). Catalysed by geranylgeranyl diphosphate synthase, type II: N288_17815.
2. Geranyl diphosphate + Isopentenyl diphosphate => trans,trans-Farnesyl diphosphate. Geranyl diphosphate + Isopentenyl diphosphate <=> Diphosphate + trans,trans-Farnesyl diphosphate (R02003, EC 2.5.1.10). Catalysed by geranylgeranyl diphosphate synthase, type II: N288_17815.
3. trans,trans-Farnesyl diphosphate + Isopentenyl diphosphate => Geranylgeranyl diphosphate. trans,trans-Farnesyl diphosphate + Isopentenyl diphosphate <=> Diphosphate + Geranylgeranyl diphosphate (R02061, EC 2.5.1.29). Catalysed by geranylgeranyl diphosphate synthase, type II: N288_17815.

Further reactions
  Acetyl-CoA <=> Acetoacetyl-CoA. 2 Acetyl-CoA <=> CoA + Acetoacetyl-CoA (R00238, EC 2.3.1.9). Catalysed by acetyl-CoA C-acetyltransferase: N288_07185, N288_17535, N288_23950.
  1-Hydroxy-2-methyl-2-butenyl 4-diphosphate => Dimethylallyl diphosphate. Dimethylallyl diphosphate + 2 Oxidized ferredoxin + H2O <=> 1-Hydroxy-2-methyl-2-butenyl 4-diphosphate + 2 Reduced ferredoxin + 2 H+ (R08210, EC 1.17.7.4). Catalysed by 4-hydroxy-3-methylbut-2-en-1-yl diphosphate reductase: N288_18315.
  trans,trans-Farnesyl diphosphate => di-trans,poly-cis-Undecaprenyl diphosphate. trans,trans-Farnesyl diphosphate + 8 Isopentenyl diphosphate <=> di-trans,poly-cis-Undecaprenyl diphosphate + 8 Diphosphate (R06447, EC 2.5.1.31). Catalysed by undecaprenyl diphosphate synthase: N288_09880.
  trans,trans-Farnesyl diphosphate => all-trans-Heptaprenyl diphosphate. trans,trans-Farnesyl diphosphate + 4 Isopentenyl diphosphate <=> all-trans-Heptaprenyl diphosphate + 4 Diphosphate (R09247, EC 2.5.1.30). Catalysed by heptaprenyl diphosphate synthase component 1: N288_17050; heptaprenyl diphosphate synthase component 2: N288_17040.

Compounds on the reference map, across all species
Pyruvate; Acetyl-CoA; D-Glyceraldehyde 3-phosphate; Isopentenyl diphosphate; Dimethylallyl diphosphate; Acetoacetyl-CoA; Geranyl diphosphate; Geranylgeranyl diphosphate; (S)-3-Hydroxy-3-methylglutaryl-CoA; (R)-Mevalonate; trans,trans-Farnesyl diphosphate; (R)-5-Phosphomevalonate; (2E,6E)-Farnesol; (R)-5-Diphosphomevalonate; all-trans-Hexaprenyl diphosphate; cis-1,4-Polyisoprene; 2-trans,6-trans-Farnesal; all-trans-Nonaprenyl diphosphate; all-trans-Octaprenyl diphosphate; all-trans-Heptaprenyl diphosphate; Protein C-terminal S-farnesyl-L-cysteine; di-trans,poly-cis-Undecaprenyl diphosphate; Protein C-terminal S-farnesyl-L-cysteine methyl ester; Phytyl diphosphate; ditrans,polycis-Polyprenyl diphosphate; Polyprenol; 2-C-Methyl-D-erythritol 4-phosphate; 4-(Cytidine 5'-diphospho)-2-C-methyl-D-erythritol; 2-Phospho-4-(cytidine 5'-diphospho)-2-C-methyl-D-erythritol; 1-Deoxy-D-xylulose 5-phosphate; 2-C-Methyl-D-erythritol 2,4-cyclodiphosphate; 1-Hydroxy-2-methyl-2-butenyl 4-diphosphate; Isoprene; 2-cis,6-trans-Farnesyl diphosphate; all-trans-Decaprenyl diphosphate; trans,octacis-Decaprenyl diphosphate; Farnesylcysteine; 2-cis,6-cis-Farnesyl diphosphate; tritrans,heptacis-Undecaprenyl diphosphate; trans,polycis-Polyprenyl diphosphate; S-Farnesyl protein; trans,trans-Farnesyl phosphate; Isopentenyl phosphate; (R)-Mevalonate 3-phosphate; (R)-Mevalonate 3,5-bisphosphate; trans-Anhydromevalonate 5-phosphate

Modules complete in this genome
  C10-C20 isoprenoid biosynthesis, bacteria (M00364)
  C5 isoprenoid biosynthesis, non-mevalonate pathway (M00096)

Related pathways
  Glycolysis / Gluconeogenesis; Steroid biosynthesis; Ubiquinone and other terpenoid-quinone biosynthesis; Cysteine and methionine metabolism; Carotenoid biosynthesis; Sesquiterpenoid and triterpenoid biosynthesis
